Organism: Gossypium raimondii
Source: PlantGSEA

Genes (13):
Gorai.005G125400, Gorai.005G244900, Gorai.006G102900, Gorai.007G071500, Gorai.002G219800, Gorai.013G261600, Gorai.003G025500, Gorai.010G007200, Gorai.010G253100, Gorai.005G240600, Gorai.004G024500, Gorai.010G256700, Gorai.N024100

Gene set: MIRBASE_MIR8637
Predicted targets of miR8637
